UDP-β-L-arabinose biosynthesis II (from β-L-arabinose)

Organism: Oryza nivara
Source: OnivaraCyc enzyme list, placed on PMN pathways by enzyme name (computationally predicted pathway/genome database)

Identifier: PWY-82
Synonyms: UDP-L-arabinose biosynthesis (salvage pathway)
Pathway class: UDP-sugar Biosynthesis
Evidence in the reference record: experimental
References: PMID 14426659, 10517829, 15326166

Summary (from the reference record of this pathway):
General Information: L-Arabinose, the 4-epimer of D-xylose, is a monosaccharide found primarily in plants. It is mainly present in cell wall polymers such as pectic (rhamnogalacturonan I, rhamnogalacturonan II) and hemicellulosic (xylan, xyloglucan) components, as well as in the glycosyl-moieties of proteins such as arabinogalactan proteins and extensions [PMID 10517829, 10640355]. Although little is known of the incorporation of arabinose into these polymers or the contribution of the arabinosyl-substituents to the functions of the wall polymers, it has been demonstrated that arabinose-containing polymers are derived from UDP-L-arabinose, the activated sugar used by arabinosyltransferases. The formation of UDP-L-arabinose occurs via two routes: a) a salvage pathway leading to the formation of UDP-L-arabinose from free arabinose (this pathway), and b) a de novo synthesis route involving the epimerisation of UDP-D-xylose by a UDP-D-xylose 4-epimerase (UDP-β-L-arabinose biosynthesis I (from UDP-α-D-xylose)). In plants, the primary role of the sugar salvage pathways is presumed to be in the recycling of sugars derived from the turnover of macromolecules such as polysaccharides, galactolipids and proteoglycans, which have sugar components. Key Notes on the Enzymes: Numerous bacterial, fungal, and mammalian sugar kinase genes have been isolated and have led to the identification of three evolutionarily distinct gene families: hexokinase, ribokinase and galactokinase families. In plants, few enzymes of the galactokinase have been described: both galactokinase and arabinokinase activities have been reported in cell-free preparations from seedlings of Phaseolus aureus [PMID 14426659, 165743]; additionally, the Arabidopsis thaliana ARA1 gene encoding an arabinose kinase (its activity was detected in crude extracts) has been cloned. The formation of UDP-L-arabinose at the end of the salvage pathway is achieved by a UDP-L-arabinose pyrophosphorylase. An enzyme with such activity has been purified from pea sprouts. This enzyme (USP for 'UDP-sugar pyrophosphorylase') was shown to have a broad range of monosaccharide substrates [PMID 15326166]. Important Note: In cell wall the majority of arabinose is in a furanose, not pyranose, configuration.

Steps:
1. β-L-arabinopyranose + ATP => β-L-arabinose 1-phosphate + ADP + H+ (EC 2.7.1.46; L-ARABINOKINASE-RXN)
   enzyme: arabinose kinase, encoded by ONIVA02G31360, ONIVA02G03300, ONIVA06G29080
2. H+ + β-L-arabinose 1-phosphate + UTP => UDP-β-L-arabinopyranose + diphosphate (EC 2.7.7.37; RXN-7401)
   no enzyme is linked to this step in the database

Genes (3): ONIVA02G31360, ONIVA02G03300, ONIVA06G29080
